EMBL GEMs Thermanaerothrix daxensis GNS 1: genome-scale metabolic model of Thermanaerothrix daxensis GNS 1
Built automatically with CarveMe from the RefSeq genome (Machado et al. 2018, PMID 30192979).

The model has 1104 reactions, 834 metabolites and 547 genes. Metabolites by compartment: cytosol 625, extracellular space 107, periplasm 102.
The model file names no subsystems; reactions are grouped by the subsystem or pathway that their identifiers have in BiGG, VMH, KEGG or MetaCyc, so a group may be only a fragment of its pathway.

Subsystems (reactions, genes):
- Exchange and demand reactions: 105, 0
- Nucleotide Salvage Pathway: 85, 56
- Alternate Carbon Metabolism: 83, 80
- Glycerophospholipid metabolism: 81, 12
- Cofactor and Prosthetic Group Biosynthesis: 68, 57
- Transport: 64, 48
- Transport, Inner Membrane: 61, 26
- Cell Envelope Biosynthesis: 36, 24
- Inorganic Ion Transport and Metabolism: 29, 12
- Transport, Outer Membrane Porin: 27, 0
- Arginine and proline metabolism: 27, 22
- Transport, extracellular: 22, 14
- Tyrosine, Tryptophan, and Phenylalanine Metabolism: 21, 28
- Glycolysis / Gluconeogenesis: 20, 24
- Purine and Pyrimidine Biosynthesis: 17, 13
- Membrane Lipid Metabolism: 16, 3
- Murein Recycling: 15, 9
- Valine, leucine, and isoleucine metabolism: 15, 13
- Reactions with no subsystem: 14, 12
- Citric Acid Cycle: 12, 18
- Cysteine Metabolism: 12, 14
- Histidine metabolism: 12, 12
- Pentose phosphate pathway: 11, 12
- Amino acids and related molecules: 10, 8
- Pyruvate metabolism: 9, 7
- Threonine and Lysine Metabolism: 9, 12
- Folate Metabolism: 9, 6
- Amino Acid Metabolism: 7, 6
- Alanine and Aspartate Metabolism: 7, 9
- Oxidative Phosphorylation: 7, 10
- Energy Metabolism: 7, 7
- Aromatic Compounds Degradation, B Ketoadipate pathway: 6, 1
- Methionine Metabolism: 6, 8
- Lysine metabolism: 6, 3
- Carbohydrates and related molecules: 6, 4
- Purine metabolism: 5, 4
- Pyrimidine metabolism: 5, 5
- Central Metabolism: 5, 6
- Murein Biosynthesis: 5, 4
- 4 hydroxyphenylacetate catabolism: 4, 4
- Tyrosine metabolism: 4, 3
- Glycine and Serine Metabolism: 4, 4
- Aromatic Compound degradation: 4, 0
- Nitrogen metabolism: 4, 3
- NAD Metabolism: 4, 2
- Glycolysis: 3, 2
- Riboflavin metabolism: 3, 4
- Vitamins and Cofactor Biosynthesis: 3, 4
- Lysine biosynthesis: 3, 2
- TCA cycle: 3, 3
- Methylglyoxal Metabolism: 3, 3
- Cellulose Metabolism: 3, 0
- Secondary transporters: 3, 0
- Membrane bioenergetics: 3, 4
- Folate biosynthesis: 3, 2
- Pyrimidine catabolism: 3, 1
- Sterol Biosynthesis: 3, 2
- Fatty acid activation: 3, 1
- Fructose and mannose metabolism: 3, 3
- Glutamate metabolism: 3, 4
- Glycine, serine, alanine, and threonine metabolism: 3, 3
- Mannan Metabolism: 3, 1
- Sulfur metabolism: 3, 2
- Anaplerotic Reactions: 3, 3
- Aromatic Acid Breakdown: 2, 1
- Nucleotides and nucleic acids: 2, 2
- Nucleotide Metabolism: 2, 2
- Purine synthesis: 2, 1
- Tryptophan metabolism: 2, 4
- Butanoate metabolism: 2, 2
- Polyprenyl Metabolism: 2, 1
- Galactose metabolism: 2, 0
- Glyoxylate and dicarboxylate metabolism: 2, 2
- Glyoxylate Metabolism: 2, 1
- Starch and sucrose metabolism: 2, 3
- Biomass and maintenance functions: 2, 3
- Gluconeogenesis: 2, 2
- Respiration: 2, 1
- Benzoate degradation: 1, 1
- Aminosugars metabolism: 1, 0
- Pyruvate Met: 1, 1
- Nucleotides: 1, 1
- IMP Biosynthesis: 1, 0
- Stickland Reaction: 1, 0
- 1 2 Propanediol Catabolism: 1, 1
- Redox Metabolism: 1, 0
- Ubiquinone Biosynthesis: 1, 1
- ARG transport: 1, 0
- Alternate Carbon and Nitrogen source, Amines and Polyamines Metabolism: 1, 1
- Glycerolipid metabolism: 1, 1
- Fatty Acid Degradation: 1, 1
- Wood Ljungadhl Pathway: 1, 1
- Phosphate and sulfur: 1, 0
- Calvin cycle/Pentose phosphate pathway: 1, 0
- Channel-type facilitator: 1, 6
- Inositol phosphate metabolism: 1, 1
- Other: 1, 0
- Valine, leucine and isoleucine degradation: 1, 0
- Photorespiration/Glyoxylate Degredation: 1, 0
- Propanoate metabolism: 1, 1
- CoA Biosynthesis: 1, 1
- Pyridoxine Metabolism: 1, 0
- Raffinose Metabolism: 1, 1
- Alternate Carbon source: 1, 1
- Alanine, aspartate and glutamate metabolism: 1, 1
- Oxidoreduction of electron transfer metabolites: 1, 0
- Sulfur Cysteine and methionine metabolism: 1, 0
- Lipopolysaccharide biosynthesis: 1, 1
- Cofactor and Prosthetic Group Metabolism: 1, 5
- ATP-driven transport: 1, 5
- Aminosugar metabolism: 1, 1

Biomass reaction Biomass reaction: 0.000215957 10-Formyltetrahydrofolate + 0.497466 L-Alanine + 0.000215957 S-Adenosyl-L-methionine + 0.286451 L-Arginine + 0.233442 L-Asparagine + 0.233442 L-Aspartate + 52.4155 ATP + 0.00504062 Calcium + 0.00504062 Chloride + 0.000557809 Coenzyme A + 9.68419e-05 Co2+ + 0.129292 CTP + 0.000686609 Cu2+ + 0.0886878 L-Cysteine + 0.0253397 DATP + 0.0261638 DCTP + 0.0261638 DGTP + 0.0253397 DTTP + 0.000215957 Flavin adenine dinucleotide oxidized + 0.00650293 Fe2+ + 0.00756142 Fe3+ + 0.254849 L-Glutamine + 0.254849 L-Glutamate + 0.59329 Glycine + 0.208303 GTP + 47.0666 H2O + 0.0917461 L-Histidine + 0.281354 L-Isoleucine + 0.189029 Potassium + 0.436303 L-Leucine + 0.332324 L-Lysine + 0.148832 L-Methionine + 0.00840103 Magnesium + 0.000215957 5,10-Methylenetetrahydrofolate + 0.000669178 Mn2+ + 9.68419e-05 Menaquinol 8 + 0.00177318 Nicotinamide adenine dinucleotide + 0.000432883 Nicotinamide adenine dinucleotide phosphate + 0.179414 L-Phenylalanine + 0.214074 L-Proline + 0.000215957 Pyridoxal 5'-phosphate + 0.000215957 Riboflavin + 0.208977 L-Serine + 0.004201 Sulfate + 0.000215957 5,6,7,8-Tetrahydrofolate + 0.000215957 Thiamine diphosphate + 0.245675 L-Threonine + 0.0550478 L-Tryptophan + 0.133541 L-Tyrosine + 0.0968419 Undecaprenyl-diphospho-N-acetylmuramoyl-(N-acetylglucosamine)-L-ala-D-glu-meso-2,6-diaminopimeloyl-D-ala-D-ala + 0.139553 UTP + 0.409798 L-Valine + 0.000330231 Zinc => 52.2462 ADP + 52.2462 H+ + 52.242 Phosphate + 0.749462 Diphosphate